MapMan bin: Vesicle trafficking > multi-pathway trafficking regulation > vesicle tethering > GARP/EARP complexes > EARP-specific component Syndetin-like
Species: Cucumis sativus
Database: MapMan bin assignment (MapMan store resource 536)
Identifier: 22.5.2.8.5
Parent bin: Vesicle trafficking > multi-pathway trafficking regulation > vesicle tethering > GARP/EARP complexes

Genes assigned to this bin (1):
- csav3_1g014440
